# Protein modification > phosphorylation > CAMK protein kinase superfamily > SNF1-related SnRK1 kinase complex > regulatory subunit beta

Organism: Oropetium thomaeum
Source: MapMan bin assignment (PLAZA 5.0)

Genes assigned to this bin (5):
Ot_Chr3_g07002, Ot_Chr7_g10153, Ot_Chr4_g01152, Ot_Chr5_gn36114, Ot_Un140_g27971

Identifier: 18.4.5.1.2
Parent bin: Protein modification > phosphorylation > CAMK protein kinase superfamily > SNF1-related SnRK1 kinase complex
